L-histidine biosynthesis in Eubacterium ventriosum

Class: Amino-acid biosynthesis. Proteins placed by automatic annotation (unreviewed entries).

Sub-pathway: L-histidine from 5-phospho-alpha-D-ribose 1-diphosphate
Step 1 of 9: ATP phosphoribosyltransferase (EC 2.4.2.17). Genes: hisG (DW944_05045, A0A413R9F4)
  1-(5-phospho-beta-D-ribosyl)-ATP + diphosphate = 5-phospho-alpha-D-ribose 1-diphosphate + ATP [RHEA:18473]
Step 3 of 9: phosphoribosyl-AMP cyclohydrolase (EC 3.5.4.19); phosphoribosyl-ATP diphosphatase (EC 3.6.1.31). Genes: hisI (DW944_05060, A0A413R9I3)
  1-(5-phospho-beta-D-ribosyl)-5'-AMP + H2O = 1-(5-phospho-beta-D-ribosyl)-5-[(5-phospho-beta-D-ribosylamino)methylideneamino]imidazole-4-carboxamide [RHEA:20049]
  1-(5-phospho-beta-D-ribosyl)-ATP + H2O = 1-(5-phospho-beta-D-ribosyl)-5'-AMP + diphosphate + H(+) [RHEA:22828]
Step 5 of 9: imidazole glycerol-phosphate synthase (EC 4.3.2.10). Genes: hisF (DW944_03040, A0A413RBY0)
  5-[(5-phospho-1-deoxy-D-ribulos-1-ylimino)methylamino]-1-(5-phospho-beta-D-ribosyl)imidazole-4-carboxamide + L-glutamine = D-erythro-1-(imidazol-4-yl)glycerol 3-phosphate + 5-amino-1-(5-phospho-beta-D-ribosyl)imidazole-4-carboxamide + L-glutamate + H(+) [RHEA:24793]
Step 5 of 9: imidazole glycerol-phosphate synthase (EC 4.3.2.10); glutaminase (EC 3.5.1.2). Genes: hisH (DW944_03035, A0A413RBZ9)
  5-[(5-phospho-1-deoxy-D-ribulos-1-ylimino)methylamino]-1-(5-phospho-beta-D-ribosyl)imidazole-4-carboxamide + L-glutamine = D-erythro-1-(imidazol-4-yl)glycerol 3-phosphate + 5-amino-1-(5-phospho-beta-D-ribosyl)imidazole-4-carboxamide + L-glutamate + H(+) [RHEA:24793]
  L-glutamine + H2O = L-glutamate + NH4(+) [RHEA:15889]
Step 6 of 9: imidazoleglycerol-phosphate dehydratase (EC 4.2.1.19). Genes: hisB (DW944_05055, A0A413R9M1)
  D-erythro-1-(imidazol-4-yl)glycerol 3-phosphate = 3-(imidazol-4-yl)-2-oxopropyl phosphate + H2O [RHEA:11040]
Step 7 of 9: histidinol-phosphate transaminase (EC 2.6.1.9). Genes: hisC (DW944_05770, A0A413R8G3)
  L-histidinol phosphate + 2-oxoglutarate = 3-(imidazol-4-yl)-2-oxopropyl phosphate + L-glutamate [RHEA:23744]
Step 8 of 9: histidinol-phosphatase (EC 3.1.3.15). Genes: DW944_07935 (A0A414RC84)
  L-histidinol phosphate + H2O = L-histidinol + phosphate [RHEA:14465]
Step 9 of 9: histidinol dehydrogenase (EC 1.1.1.23). Genes: hisD (DW944_05050, A0A413R9I7)
  L-histidinol + 2 NAD(+) + H2O = L-histidine + 2 NADH + 3 H(+) [RHEA:20641]

Not placed at a step:
Other members. Genes: hisZ (DW944_05040, A0A414R6K8)
